Lipid IV(A) biosynthesis in Candidatus Omnitrophus magneticus

Class: Glycolipid biosynthesis. Proteins placed by automatic annotation (unreviewed entries).

Sub-pathway: lipid IV(A) from (3R)-3-hydroxytetradecanoyl-[acyl-carrier-protein] and UDP-N-acetyl-alpha-D-glucosamine
Step 2 of 6: UDP-3-O-acyl-N-acetylglucosamine deacetylase (EC 3.5.1.108). Genes: lpxC (OMAG_002401, A0A0F0CKJ0)
  a UDP-3-O-[(3R)-3-hydroxyacyl]-N-acetyl-alpha-D-glucosamine + H2O = a UDP-3-O-[(3R)-3-hydroxyacyl]-alpha-D-glucosamine + acetate [RHEA:67816]
Step 6 of 6: tetraacyldisaccharide 4'-kinase (EC 2.7.1.130). Genes: lpxK (OMAG_000102, A0A0F0CX57)
  a lipid A disaccharide + ATP = a lipid IVA + ADP + H(+) [RHEA:67840]
